Organism: Mus musculus (translated from human by orthology)

Regulation collected from pathway and interaction resources:
Ar (Androgen receptor) regulates transcription of [this gene product] [HTRIdb; PMID 20610535]
E2f4 (Transcription factor E2F4) regulates transcription of [this gene product] [ENCODE-proximal, HTRIdb, PAZAR, ReMap, DoRothEA confidence B; PMID 17531812]
Foxp3 (Forkhead box protein P3) regulates transcription of [this gene product] [HTRIdb; PMID 20554955]
Tp53 (Cellular tumor antigen p53) induces transcription of [this gene product] [HTRI, HTRIdb, DoRothEA confidence D; PMID 16980608]

Target: Ctdspl2
Identifier: Q8BG15
Protein name: CTD small phosphatase-like protein 2